AGORA2 Streptococcus sp I P16: Galactose metabolism
Organism: Streptococcus sp I P16
6 reactions and 8 genes.

1. galactose-6-phosphate isomerase (GAL6PI), EC 5.3.1.26
   6-Phospho-D-galactose ⇌ D-Tagatose 6-phosphate  (cytosol)
   Genes: 1156433.4.peg.459 or 1156433.4.peg.460
   MetaNetX MNXR55526

2. UTP-Glucose-1-Phosphate Uridylyltransferase (GALU), EC 2.7.7.9
   D-Glucose 1-phosphate + proton + UTP ⇌ Diphosphate + UDPglucose  (cytosol)
   Genes: 1156433.4.peg.1666
   MetaNetX MNXR69105

3. UDPglucose 4-Epimerase (UDPG4E), EC 5.1.3.2
   UDPglucose ⇌ UDP-D-galactose(2-)  (cytosol)
   Genes: 1156433.4.peg.608 or 1156433.4.peg.1100
   KEGG R00291; MetaNetX MNXR105057

4. Galactose-1-Phosphate Uridylyltransferase (GALT), EC 2.7.7.10, 2.7.7.64
   D-galactopyranose 1-phosphate + proton + UTP ⇌ Diphosphate + UDP-D-galactose(2-)  (cytosol)
   Genes: 1156433.4.peg.607
   Rhea 14212; KEGG R00502; MetaNetX MNXR100014

5. b-galactosidase (LACZ), EC 3.2.1.23
   Water + Lactose → D-Galactose + D-glucose  (cytosol)
   Genes: 1156433.4.peg.1705
   MetaNetX MNXR93705

6. Galactokinase (GALK), EC 2.7.1.6
   ATP + D-Galactose → ADP + D-galactopyranose 1-phosphate + proton  (cytosol)
   Genes: 1156433.4.peg.606
   MetaNetX MNXR32659

Genes: 1156433.4.peg.459, 1156433.4.peg.460, 1156433.4.peg.606, 1156433.4.peg.607, 1156433.4.peg.1666, 1156433.4.peg.1705, 1156433.4.peg.608, 1156433.4.peg.1100